Tetrahydrofolate interconversion in Fluviispira sanaruensis

Class: One-carbon metabolism. Proteins placed by automatic annotation (unreviewed entries).

Member: glycine hydroxymethyltransferase (EC 2.1.2.1). Genes: glyA (JCM31447_06470, A0A4V0P271)
  (6R)-5,10-methylene-5,6,7,8-tetrahydrofolate + glycine + H2O = (6S)-5,6,7,8-tetrahydrofolate + L-serine [RHEA:15481]
Member: methylenetetrahydrofolate dehydrogenase (NADP(+)) (EC 1.5.1.5); methenyltetrahydrofolate cyclohydrolase (EC 3.5.4.9). Genes: folD (JCM31447_320800, A0A4V0P2C9)
  (6R)-5,10-methylene-5,6,7,8-tetrahydrofolate + NADP(+) = (6R)-5,10-methenyltetrahydrofolate + NADPH [RHEA:22812]
  (6R)-5,10-methenyltetrahydrofolate + H2O = (6R)-10-formyltetrahydrofolate + H(+) [RHEA:23700]
Other members. Genes: JCM31447_10960 (A0A4P2VTF3)
